A KEGG organism pathway
Organism: Streptomyces griseofuscus (Prokaryotes > Bacteria > Actinomycetota > Streptomyces)
The steps and any description are KEGG's general ones. This genome's genes are matched to them by orthology.

## Reactions
4-Hydroxy-2-oxopentanoate => Pyruvate + Acetaldehyde. Acetaldehyde + Pyruvate <=> 4-Hydroxy-2-oxopentanoate (R00750, EC 4.1.3.39). Catalysed by 4-hydroxy 2-oxovalerate aldolase: dmpG (HEP81_01293), HEP81_01862.
Acetaldehyde => Acetyl-CoA. Acetaldehyde + CoA + NAD+ <=> Acetyl-CoA + NADH + H+ (R00228, EC 1.2.1.10). Catalysed by acetaldehyde dehydrogenase: HEP81_01292.
2-Hydroxymuconate <=> gamma-Oxalocrotonate (R03966, EC 5.3.2.6). Catalysed by 4-oxalocrotonate tautomerase: HEP81_01869.

The pathway described above: Dioxin degradation - Streptomyces griseofuscus
KEGG pathway sgf00621
Class: Metabolism > Xenobiotics biodegradation and metabolism
